Organism: Homo sapiens
Evidence: text mining, prediction, high-throughput screens or automatic expansion of pathway diagrams; not curated as such by hand

Text-mined or predicted regulation:
1. Transcription factors without a cited paper, each regulates transcription of [this gene product]: CEBPA, E2F1, E2F4, HNF4A, MITF, STAT1, TFAP2C [PAZAR, DoRothEA confidence D]; CTCF [ENCODE-proximal, PAZAR, DoRothEA confidence D]

Intercellular roles and location: intracellular, transmembrane

Target: C1orf115
Identifier: Q9H7X2
Protein name: Required for drug-induced death protein 1